# Saccharophagus degradans 2-40

Carbohydrate-active enzymes of this genome, by CAZy family (locus or protein name [GenBank protein]).
Taxonomy ID: 203122
Lineage: cellular organisms; Bacteria; Pseudomonadati; Pseudomonadota; Gammaproteobacteria; Cellvibrionales; Cellvibrionaceae; Saccharophagus; Saccharophagus degradans
Glycoside Hydrolases (GH) in 139 proteins; GlycosylTransferases (GT) in 38 proteins; Polysaccharide Lyases (PL) in 40 proteins; Carbohydrate Esterases (CE) in 11 proteins; Auxiliary Activitys (AA) in 1 proteins; Carbohydrate-Binding Modules (CBM) in 124 proteins

GH1
  β-glucosidase 1B (Sde_1394) [ABD80656.1]
  β-glucosidase 1A (Sde_3603) [ABD82858.1]
GH2
  β-galactosidase (SdGH2_14; Sde_0169) [ABD79433.1]
  Sde_0684 [ABD79946.1]
  Sde_1177 (GalA) [ABD80439.1]
  Sde_1285 [ABD80547.1]
  Sde_2632 [ABD81892.1]
  Sde_2936 + Sde_2935 [ABD82192.1]
  Sde_3882 [ABD83137.1]
GH3
  β-N-acetylglucosaminidase 3C (HexC; Sde_1790) [DAA01340.1]
  β-glucosidase / cellodextrinase 3B (Sde_0245) [ABD79509.1]
  Sde_1487 [ABD80749.1]
  β-glucosidase / cellodextrinase 3A (CedA;Sde_2497) [ABD81757.1]
  β-glucosidase 3C (Sde_2674) [ABD81934.1]
GH5
  endoglucanase 5C (Sde_0325) [ABD79589.1]
  Sde_0509 [ABD79773.1]
  endo-β-1,4-mannanase (Sde_1121) [ABD80383.1]
  endo-β-1,4-glucanase 5F (SdGluc5_26A;Sde_1572) [ABD80834.1]
  Sde_2285 (ManR) [ABD81545.1]
  Sde_2541 [ABD81801.1]
GH5+CBM10+CBM10+CBM10
  β-mannanase (Sde_0656) [ABD79918.1]
GH5+CBM10+CBM2
  Sde_0064 [ABD79328.1]
GH5+CBM6
  Sde_2996 [ABD82253.1]
  β-1,3-1,6-endoglucanase (Sde_3023) [ABD82280.1]
  endo-β-1,4-glucanase 5G (Sde_3239) (processive) [ABD82496.1]
GH5+CBM6+CBM6
  endo-β-1,4-glucanase 5J (Sde_2494) (processive) [ABD81754.1]
GH5+CBM6+CBM6+CBM13
  Sde_2993 [ABD82250.1]
GH5+CBM6+CBM6+CBM6+GH5
  endoglucanase 5A (Sde_3003) [ABD82260.1]
GH5+CBM6+CBM81
  endo-β-1,4-glucanase 5H (Sde_3237) (processive) [ABD82494.1]
GH9
  Sde_0558 [ABD79822.1]
  Sde_0636 [ABD79898.1]
GH9+CBM10+CBM2
  Sde_0649 [ABD79911.1]
GH10
  endo-β-1,4-xylanase (Sde_2633) [ABD81893.1]
GH10+CBM5
  Sde_0181 [ABD79445.1]
GH11
  Sde_0701 [ABD79963.1]
GH11+CBM60+CBM60+CE4+CBM10
  Sde_3061 [ABD82318.1]
GH13
  α-glucosidase activity on pNP-α-D-maltopyranoside (Sde_0556) [ABD79820.1]
  Sde_0563 [ABD79827.1]
  Sde_0573 [ABD79837.1]
  Sde_0601 [ABD79865.1]
  Sde_3210 [ABD82467.1]
GH13+CBM20
  Sde_2938 [ABD82195.1]
GH15
  glucoamylase (SdGA; GlyNAX; Sde_0600) [ABD79864.1]
GH16+CBM32
  Sde_3021 [ABD82278.1]
GH16+CBM32+CBM4
  Sde_2878 [ABD82135.1]
GH16+CBM4+CBM32+CBM32
  Sde_1444 [ABD80706.1]
GH16+CBM6+CBM6
  endo-β-agarase I / B (AgaB;Sde_1175) [ABD80437.1]
GH16+CBM6+CBM6+CBM56
  Sde_1393 [ABD80655.1]
GH16+CBMnc+CBM115
  Sde_3121 [ABD82378.1]
GH16+GH128+CBM6+CBM32+CBM32
  Sde_2927 [ABD82184.1]
GH18+CBM5
  chitodextrinase 18A (CdxA;Sde_3982) [AAO47607.1]
GH18+GH18
  endo/exo-chitinase 18B (ChiB;Sde_3870) [DAA01334.1]
GH20
  β-N-acetylglucosaminidase 20B (HexB;Sde_3271) [DAA01339.1]
  β-N-acetylglucosaminidase 20A (HexA; Sde_3037) [DAA01338.1]
GH23
  Sde_0908 [ABD80170.1]
  Sde_1477 [ABD80739.1]
  Sde_1778 [ABD81038.1]
GH23+CBM50+CBM50+CBM50
  Sde_2024 [ABD81284.1]
GH24
  Sde_2761 (fragment) [ABD82021.1]
GH26+CBM13+CBM13
  Sde_3022 [ABD82279.1]
GH27
  Sde_1593 [ABD80855.1]
GH28
  Sde_0953 [ABD80215.1]
GH30
  endo-β-1,6-glucanase / laminarin-debranching β-1,6-glucosidase 30B (Sde_2994) [ABD82251.1]
GH30+CBM6+CBM6+CBM13
  Sde_2992 [ABD82249.1]
GH31
  Sde_2500 [ABD81760.1]
GH35
  Sde_2501 [ABD81761.1]
GH43
  Sde_0777 [ABD80039.1]
  Sde_0786 [ABD80048.1]
  Sde_0787 [ABD80049.1]
  Sde_0789 [ABD80051.1]
  Sde_0822 [ABD80084.1]
  Sde_0946 [ABD80208.1]
  Sde_3317 [ABD82572.1]
GH43+CBM13
  Sde_0791 [ABD80053.1]
GH43+CBM6+CBM2+CBM22+GH10
  Sde_3612 [ABD82867.1]
GH43+CBM91
  Sde_0598 [ABD79862.1]
  Sde_1655 [ABD80915.1]
GH50
  exo-β-agarase A (AgaA; Sde_1176) (neoagarobiose-producing) [ABD80438.1]
GH51
  Sde_1767 [ABD81027.1]
GH53
  Sde_0683 [ABD79945.1]
  Sde_2827 [ABD82084.1]
GH53+CBMnc
  Sde_3710 [ABD82965.1]
GH55
  Sde_0054 (possible fragment) [ABD79318.1]
GH63
  Sde_0838 [ABD80100.1]
GH67
  Sde_1025 [ABD80287.1]
GH73
  Sde_2205 [ABD81465.1]
GH77
  4-α-glucanotransferase / amylomaltase (MalQ;Sde0986;Sde_0986) [ABD80248.1]
GH79
  Sde_3124 (possible fragment) [ABD82381.1]
GH81+CBM56
  Sde_2834 [ABD82091.1]
GH86
  endo-β-agarase C (AgaC;Sde_2650) [ABD81910.1]
GH94
  cellobionic acid phosphorylase 94B (Cep94B;CBAP;SdCBAP;Sde_0906) [ABD80168.1]
  cellobiose phosphorylase 94A (Cbp;SdCBP;Sde_1318) [ABD80580.1]
GH95
  Sde_2503 [ABD81763.1]
GH97
  Sde_0590 [ABD79854.1]
  Sde_0790 [ABD80052.1]
  Sde_2360 [ABD81620.1]
  Sde_2499 [ABD81759.1]
GH103
  Sde_3339 [ABD82594.1]
GH105
  Sde_0951 [ABD80213.1]
  Sde_2808 [ABD82065.1]
  Sde_3946 [ABD83201.1]
  Sde_1282 [ABD80544.1]
GH108
  Sde_3784 [ABD83039.1]
GH115
  xylan α-glucuronidase (SdeAgu115A;Sde_1755) [ABD81015.1]
GH117
  α-neoagarooligosaccharide hydrolase / α-neoagarobiose hydrolase (NABH; SdNABH; Sde_2657) [ABD81917.1]
GH128+CBM6
  curdlan endo-β-1,3-glucosidase (CBM6E; Sde_1445) [ABD80707.1]
GH130
  Sde_0507 [ABD79771.1]
GH146
  Sde_0778 [ABD80040.1]
GH154
  Sde_3947 [ABD83202.1]
GH158
  Sde_3262 [ABD82517.1]
GH178
  Sde_0483 [ABD79747.1]
GHnc
  Sde_0400 [ABD79664.1]
  Sde_1882 [ABD81142.1]
  Sde_3912 [ABD83167.1]
  Sde_1633 [ABD80895.1]
  Sde_3338 [ABD82593.1]
GHnc+CBM6+CBM6
  Sde_2832 [ABD82089.1]
GT1
  Sde_1656 [ABD80916.1]
GT2
  Sde_0135 [ABD79399.1]
  Sde_0160 [ABD79424.1]
  Sde_0419 [ABD79683.1]
  Sde_0868 [ABD80130.1]
  Sde_1772 [ABD81032.1]
  Sde_2118 [ABD81378.1]
  Sde_2119 [ABD81379.1]
  Sde_2123 [ABD81383.1]
  Sde_2220 [ABD81480.1]
  Sde_3520 [ABD82775.1]
  Sde_3741 [ABD82996.1]
  Sde_3791 [ABD83046.1]
  Sde_3802 [ABD83057.1]
GT4
  Sde_0143 [ABD79407.1]
  Sde_0144 [ABD79408.1]
  Sde_0145 [ABD79409.1]
  Sde_0147 [ABD79411.1]
  Sde_0157 [ABD79421.1]
  Sde_0485 [ABD79749.1]
  Sde_2121 [ABD81381.1]
  Sde_2229 [ABD81489.1]
  Sde_3740 [ABD82995.1]
GT5
  Sde_0991 [ABD80253.1]
GT9
  Sde_1100 [ABD80362.1]
GT19
  Sde_2584 [ABD81844.1]
GT26
  Sde_3798 [ABD83053.1]
GT28
  Sde_0848 [ABD80110.1]
GT30
  Sde_0386 [ABD79650.1]
GT35
  Sde_0989 [ABD80251.1]
GT51
  Sde_0603 [ABD79867.1]
  Sde_0825 [ABD80087.1]
  Sde_2692 [ABD81952.1]
GT56
  Sde_2125 [ABD81385.1]
GT81
  Sde_3209 [ABD82466.1]
GT119
  Sde_0847 [ABD80109.1]
  Sde_3340 [ABD82595.1]
GTnc
  Sde_3742 [ABD82997.1]
PL1
  Sde_0937 [ABD80199.1]
  Sde_0948 [ABD80210.1]
  Sde_2307 [ABD81567.1]
  Sde_3448 [ABD82703.1]
PL1+CBM35
  Sde_0942 [ABD80204.1]
PL1+CBM35+PL1
  Sde_0943 [ABD80205.1]
PL3
  Sde_0608 [ABD79872.1]
  Sde_3007 [ABD82264.1]
PL6
  Sde_3274 [ABD82529.1]
  Sde_3285 [ABD82540.1]
PL6+CBM16+CBM106
  Sde_3275 [ABD82530.1]
PL6+PL7+PL6
  Sde_2873 [ABD82130.1]
PL7
  Sde_2839 [ABD82096.1]
  Sde_3286 [ABD82541.1]
PL9
  Sde_2946 [ABD82203.1]
PL11+CBM35+CBM2
  Sde_1650 [ABD80910.1]
PL14
  Sde_3918 [ABD83173.1]
PL17
  oligomannuronate lyase / oligoalginate lyase 17C (Sde_3284) [ABD82539.1]
PL24
  Sde_3428 [ABD82683.1]
PL29
  Sde_3862 [ABD83117.1]
  Sde_0697 [ABD79959.1]
PL31
  Sde_2261 [ABD81521.1]
PL31+CBM6
  Sde_3238 [ABD82495.1]
PL31+CBMnc
  endo-β-1,4-glucuronan lyase (Sde_2985) [ABD82242.1]
PL38
  Sde_1284 [ABD80546.1]
PL43+CBM6+CBM32
  Sde_2795 [ABD82052.1]
CE2
  Sde_2370 [ABD81630.1]
  Sde_2933 (fragment) [ABD82190.1]
  Sde_3143 [ABD82400.1]
CE8
  Sde_0944 [ABD80206.1]
  Sde_3447 (PmeB) [ABD82702.1]
CE9
  Sde_3040 (NagA) [ABD82297.1]
CE11
  Sde_0854 [ABD80116.1]
CE12
  Sde_3094 [ABD82351.1]
CE20
  Sde_2492 [ABD81752.1]
CEnc
  Sde_3746 [ABD83001.1]
AA10+CBM2
  chitin-binding protein (CbpA;Sde_0633) [ABD79895.1]
CBM2
  Sde_0569 [ABD79833.1]
  Sde_1182 [ABD80444.1]
  Sde_1183 [ABD80445.1]
  Sde_2939 [ABD82196.1]
CBM2+CBM10
  Sde_0650 [ABD79912.1]
CBM2+CBM10+GH10
  Sde_2934 [ABD82191.1]
CBM2+CBM10+GH5
  endo-β-1,4-glucanase 5D (Sde_2636) [ABD81896.1]
  endoglucanase 5I (Sde_3420) [ABD82675.1]
CBM2+CBM2+GH6
  endo-β-1,4-glucanase 6A (Sde_2272) [ABD81532.1]
CBM2+CBM35+PL1
  Sde_2311 [ABD81571.1]
CBM2+CBM35+PL10
  Sde_1051 [ABD80313.1]
CBM2+CBM35+PL3
  Sde_2308 [ABD81568.1]
CBM2+CBM57
  Sde_0182 [ABD79446.1]
CBM5+CBM73+GH18
  chitinase 18C (ChiC;Sde_3605) [DAA01336.1]
  chitinase 18A (Sde_1704; ChiA) [DAA01335.1]
CBM6
  Sde_3260 [ABD82515.1]
  Sde_3892 [ABD83147.1]
  Sde_3927 [ABD83182.1]
CBM6+CBM6+CBM6+GH86
  β-agarase II / E (AgaE;Sde_2655) [ABD81915.1]
CBM6+CBM6+GH16
  Sde_0652 [ABD79914.1]
CBM6+CBM6+GH5
  endo-β-1,4-glucanase 5E (Sde_2929) [ABD82186.1]
CBM6+CBM99+CBM16
  Sde_0112 [ABD79376.1]
CBM6+GH5
  endo-β-1,4-glucanase 5B (Sde_2490) [ABD81750.1]
CBM6+PLnc
  Sde_0242 [ABD79506.1]
CBM10+CBMnc+GH26
  Sde_3691 [ABD82946.1]
CBM13+CBM35+GH43
  Sde_2809 [ABD82066.1]
CBM13+GH43
  Sde_1014 [ABD80276.1]
CBM13+PL3
  Sde_1703 [ABD80963.1]
CBM16+CBM32+PL18
  Sde_3272 [ABD82527.1]
CBM20
  Sde_0314 [ABD79578.1]
CBM32+CBM32
  Sde_0478 [ABD79742.1]
  Sde_1503 [ABD80765.1]
CBM32+CBM32+CBM32
  Sde_3845 [ABD83100.1]
CBM32+CBM32+CBM32+GH3+CBM32
  Sde_0475 [ABD79739.1]
CBM32+CBM32+PL6
  poly-(MG)-lyase / MG-specific alginate lyase (Sde_0034) [ABD79298.1]
CBM32+CBM32+PL7
  Sde_1507 [ABD80769.1]
CBM32+CBM47+PL43
  Sde_3709 [ABD82964.1]
CBM32+PL7
  Sde_2478 [ABD81738.1]
  alginate lyase 7D (Sde_2547) [ABD81807.1]
CBM35+PL1
  Sde_3881 (PelG) [ABD83136.1]
CBM35+PL10
  Sde_2947 [ABD82204.1]
CBM41+CBM48+GH13
  Sde_0560 (PulA) [ABD79824.1]
CBM41+GH13
  Sde_0589 (PulB) [ABD79853.1]
CBM48+GH13
  Sde_0987 [ABD80249.1]
  Sde_0988 [ABD80250.1]
CBM50
  Sde_0022 [ABD79286.1]
  Sde_1252 [ABD80514.1]
CBM56+CBM6+CBM6
  Sde_0216 [ABD79480.1]
CBM85+GH10
  Sde_0323 [ABD79587.1]
CBMnc+GH50
  exo-β-agarase D / neoagarobiohydrolase (AgaD; Sde_2644; SdCBM; SdCBMx) (neoagarobiose-producing) [ABD81904.1]